Organism: Rattus norvegicus (translated from human by orthology)

Regulation collected from pathway and interaction resources:
- Prkca acts on [this gene product] [PhosphoSite; PMID 16630892, 20351170]
- Casp6 activates [this gene product] [HPRD, HPRD-phos, Wang; PMID 11463840]
- Ezh2 represses transcription of [this gene product] [ExTRI, TRRUST; PMID 21232178, 21703114]
- Foxp3 induces transcription of [this gene product] [HTRIdb, TRRUST, DoRothEA confidence D; PMID 21743493, 20554955]
- A0A0G2JSI8 regulates transcription of [this gene product] [HTRIdb; PMID 20610535]
- A0A8I6AL23 regulates transcription of [this gene product] [TRRUST; PMID 24039598]
- E2f4 regulates transcription of [this gene product] [HTRIdb; PMID 17531812]
- Binding partners, no direction known: A0A8I6AJT7 [HINT, Lit-BM-17; PMID 18408014, 20351170]; A0A8I6ANV8 [HINT, Lit-BM-17; PMID 18408014, 20351170]; A6J085 [HPRD, Lit-BM-17; PMID 12036295]; Cbx4 [HINT, Lit-BM-17; PMID 18408014, 20351170]; Ctnnb1 [DIP, IntAct, Lit-BM-17; PMID 20126258]; F1M7H3 [HPRD, SPIKE; PMID 12374985, 16189514]; Hdac1 [BioGRID, HPRD, SPIKE; PMID 15713622, 12374985, 16189514]; Kat2b [HINT, HPRD; PMID 16630892, 22328728]; Pias3 [HINT, Lit-BM-17; PMID 18408014, 20351170]; Pias4 [HINT, Lit-BM-17; PMID 18408014, 20351170]; [this gene product] [HINT, HPRD; PMID 11463840, 12374985, 22241778]; Ube2i [HINT, HPRD, Lit-BM-17, SPIKE; PMID 15561718, 18408014, 20351170, 16189514, 16713569]

Target: Satb1
Identifier: A0A0G2JYZ8